Alpha-ribazole biosynthesis in Niveibacterium umoris

Class: Nucleoside biosynthesis. Proteins placed by automatic annotation (unreviewed entries).

Sub-pathway: alpha-ribazole from 5,6-dimethylbenzimidazole
Step 1 of 2: nicotinate-nucleotide--dimethylbenzimidazole phosphoribosyltransferase (EC 2.4.2.21). Genes: cobT (GGR36_003697, A0A840BLB0)
  5,6-dimethylbenzimidazole + nicotinate beta-D-ribonucleotide = alpha-ribazole 5'-phosphate + nicotinate + H(+) [RHEA:11196]
